A KEGG organism pathway
Organism: Cellulomonas palmilytica (Prokaryotes > Bacteria > Actinomycetota > Cellulomonas)
Derived from the reference map by orthology, which does not show that the pathway is active here.

[Reactions]
  (6Z,9Z,12Z,15Z,18Z,21Z)-Tetracosahexaenoyl-CoA => (2E,6Z,9Z,12Z,15Z,18Z,21Z)-Tetracosaheptaenoyl-CoA. (6Z,9Z,12Z,15Z,18Z,21Z)-Tetracosahexaenoyl-CoA + Oxygen <=> (2E,6Z,9Z,12Z,15Z,18Z,21Z)-Tetracosaheptaenoyl-CoA + Hydrogen peroxide (R07934, EC 1.3.3.6). Catalysed by acyl-CoA oxidase: F1D97_00395.
  (6Z,9Z,12Z,15Z,18Z)-Tetracosapentaenoyl-CoA => (2E,6Z,9Z,12Z,15Z,18Z)-Tetracosahexaenoyl-CoA. (6Z,9Z,12Z,15Z,18Z)-Tetracosapentaenoyl-CoA + Oxygen <=> (2E,6Z,9Z,12Z,15Z,18Z)-Tetracosahexaenoyl-CoA + Hydrogen peroxide (R07950, EC 1.3.3.6). Catalysed by acyl-CoA oxidase: F1D97_00395.
  Palmitoyl-CoA => Hexadecanoic acid. Palmitoyl-CoA + H2O <=> CoA + Hexadecanoic acid (R01274, EC 3.1.2.2, 3.1.2.20, 3.1.2.-). Catalysed by acyl-CoA thioesterase I: F1D97_08435; acyl-CoA thioesterase II: F1D97_09165.

[Compounds on the reference map, across all species]
Palmitoyl-CoA; Arachidonate; Hexadecanoic acid; Stearoyl-CoA; Oleoyl-CoA; (9Z)-Octadecenoic acid; Oleoyl-[acyl-carrier protein]; Octadecanoic acid; Linoleate; Eicosanoyl-CoA; Linoleoyl-CoA; Arachidonyl-CoA; gamma-Linolenoyl-CoA; Dihomo-gamma-linolenate; 8,11,14-Eicosatrienoyl-CoA; Octadecanoyl-[acyl-carrier protein]; Hexadecanoyl-[acp]; Icosanoic acid; (6Z,9Z,12Z)-Octadecatrienoic acid; (9Z,12Z,15Z)-Octadecatrienoic acid; (5Z,8Z,11Z,14Z,17Z)-Icosapentaenoic acid; (4Z,7Z,10Z,13Z,16Z,19Z)-Docosahexaenoic acid; Docosanoic acid; Erucic acid; Tetracosanoic acid; (15Z)-Tetracosenoic acid; Linoleoyl-[acyl-carrier protein]; alpha-Linolenoyl-ACP; (9Z,12Z,15Z)-Octadecatrienoyl-CoA; (6Z,9Z,12Z,15Z)-Octadecatetraenoyl-CoA; (8Z,11Z,14Z,17Z)-Icosatetraenoyl-CoA; (5Z,8Z,11Z,14Z,17Z)-Icosapentaenoyl-CoA; (7Z,10Z,13Z,16Z,19Z)-Docosapentaenoyl-CoA; (9Z,12Z,15Z,18Z,21Z)-Tetracosapentaenoyl-CoA; (6Z,9Z,12Z,15Z,18Z,21Z)-Tetracosahexaenoyl-CoA; (4Z,7Z,10Z,13Z,16Z,19Z)-Docosahexaenoyl-CoA; (7Z,10Z,13Z,16Z)-Docosatetraenoyl-CoA; (9Z,12Z,15Z,18Z)-Tetracosatetraenoyl-CoA; (6Z,9Z,12Z,15Z,18Z)-Tetracosapentaenoyl-CoA; (4Z,7Z,10Z,13Z,16Z)-Docosapentaenoyl-CoA; (11Z,14Z,17Z)-Icosatrienoyl-CoA; (11Z,14Z)-Icosadienoyl-CoA; (7Z,10Z,13Z,16Z,19Z)-Docosapentaenoic acid; Icosatrienoic acid; Icosadienoic acid; Icosenoic acid; Adrenic acid; Docosanoyl-CoA; Tetracosanoyl-CoA; Icosenoyl-CoA; Docosenoyl-CoA; Tetracosenoyl-CoA; (13Z,16Z)-Docosadienoic acid; (13Z,16Z)-Docosadienoyl-CoA; Ximenoyl-CoA; Palmitoleoyl-CoA; Cerotoyl-CoA; Montanoyl-CoA; (6Z,9Z)-Octadecadienoyl-CoA; (8Z,11Z)-Icosadienoyl-CoA; (5Z,8Z,11Z)-Icosatrienoyl-CoA; (7Z,10Z,13Z)-Docosatrienoyl-CoA; Sapienoyl-CoA; cis-Vaccenoyl-CoA; Paullinoyl-CoA; (11Z,14Z,17Z,20Z,23Z)-Hexacosapentaenoyl-CoA; (13Z,16Z,19Z,22Z,25Z)-Octacosapentaenoyl-CoA; (8Z,11Z,14Z,17Z,20Z,23Z)-Hexacosahexaenoyl-CoA; (10Z,13Z,16Z,19Z,22Z,25Z)-Octacosahexaenoyl-CoA; (11Z,14Z,17Z,20Z)-Hexacosatetraenoyl-CoA; (13Z,16Z,19Z,22Z)-Octacosatetraenoyl-CoA; (8Z,11Z,14Z,17Z,20Z)-Hexacosapentaenoyl-CoA; (10Z,13Z,16Z,19Z,22Z)-Octacosapentaenoyl-CoA; (6Z,9Z)-Hexadecadienoyl-CoA

Name of this pathway: Biosynthesis of unsaturated fatty acids - Cellulomonas palmilytica
KEGG pathway cpal01040
Class: Metabolism > Lipid metabolism
